# Lacticaseibacillus pabuli KACC 23028

Carbohydrate-active enzymes of this genome, by CAZy family (locus or protein name [GenBank protein]).
Taxonomy ID: 3025672
Lineage: cellular organisms; Bacteria; Bacillati; Bacillota; Bacilli; Lactobacillales; Lactobacillaceae; Lacticaseibacillus
Glycoside Hydrolases (GH) in 25 proteins; GlycosylTransferases (GT) in 21 proteins; Carbohydrate Esterases (CE) in 3 proteins; Carbohydrate-Binding Modules (CBM) in 3 proteins

GH1 (8): PQ472_11920 [WDF82583.1]; PQ472_11150 [WDF82433.1]; PQ472_01040 [WDF82858.1]; PQ472_10760 (LacG) [WDF82357.1]; PQ472_11895 [WDF82578.1]; PQ472_12150 [WDF82627.1]; PQ472_01425 [WDF82931.1]; PQ472_11270 [WDF82457.1]
GH13 (3): PQ472_10325 [WDF82275.1]; PQ472_01790 (TreC) [WDF83000.1]; PQ472_10350 [WDF82280.1]
GH25 (4): PQ472_05295 [WDF83653.1]; PQ472_07645 [WDF81797.1]; PQ472_02560 [WDF83136.1]; PQ472_04325 [WDF83469.1]
GH29 (1): PQ472_07230 [WDF81719.1]
GH32 (1): PQ472_10970 [WDF82397.1]
GH38 (1): PQ472_02840 [WDF83190.1]
GH65 (2): PQ472_11015 [WDF82406.1]; PQ472_10340 [WDF82278.1]
GH73 (1): PQ472_04225 [WDF83449.1]
GH170 (2): PQ472_10670 [WDF82339.1]; PQ472_09380 [WDF82098.1]
GHnc (1): PQ472_09950 [WDF82201.1]
GT2 (4): PQ472_11630 [WDF82526.1]; PQ472_11115 [WDF82426.1]; PQ472_02550 [WDF83134.1]; PQ472_10835 [WDF82371.1]
GT4 (7): PQ472_02260 [WDF83076.1]; PQ472_01655 [WDF82974.1]; PQ472_01650 [WDF82973.1]; PQ472_09115 [WDF82074.1]; PQ472_09110 [WDF82073.1]; PQ472_11110 [WDF82425.1]; PQ472_11670 [WDF82534.1]
GT8 (2): PQ472_08920 [WDF82040.1]; PQ472_08925 [WDF82041.1]
GT26 (1): PQ472_04155 [WDF83437.1]
GT28 (1): PQ472_06970 (MurG) [WDF81672.1]
GT51 (2): PQ472_04610 [WDF83817.1]; PQ472_04020 [WDF83417.1]
GT113 (4): PQ472_02225 [WDF83069.1]; PQ472_03440 [WDF83306.1]; PQ472_02275 (fragment) [WDF83079.1]; PQ472_02270 [WDF83078.1]
CE4 (1): PQ472_00250 [WDF82703.1]
CE9 (2): PQ472_11715 (NagA) [WDF82543.1]; PQ472_04135 (NagA) [WDF83433.1]
CBM34+GH13 (1): PQ472_10345 [WDF82279.1]
CBM50 (2): PQ472_06565 [WDF81594.1]; PQ472_02320 [WDF83088.1]